One subsystem of EMBL GEMs Friedmanniella sagamiharensis DSM 21743, a genome-scale metabolic model of Friedmanniella sagamiharensis DSM 21743: 9 reactions and 8 genes.
The model file names no subsystems; reactions are grouped by the subsystem or pathway that their identifiers have in BiGG, VMH, KEGG or MetaCyc, so a group may be only a fragment of its pathway.

1. Murein D,D-endopeptidase (murein5px4p) (periplasm)
   H2O + Two disacharide linked murein units, pentapeptide crosslinked tetrapeptide (A2pm->D-ala) (middle of chain) => Two linked disacharide pentapeptide and tetrapeptide murein units (uncrosslinked, middle of chain)  (periplasm)
   Genes: WP_091075064.1 or WP_091078599.1

2. Murein D,D-endopeptidase (murein4px4px4p) (periplasm)
   H2O + Three disacharide linked murein units (tetrapeptide crosslinked tetrapeptide (A2pm->D-ala) & tetrapeptide corsslinked tetrapeptide (A2pm->D-ala)) (middle of chain) => Three disacharide linked murein units (tetrapeptide crosslinked tetrapeptide (A2pm->D-ala), one uncrosslinked tetrapaptide) (middle of chain)  (periplasm)
   Genes: WP_091075064.1 or WP_091078599.1

3. Murein lytic transglycosylase (murein4px4p4p) (periplasm)
   Three disacharide linked murein units (tetrapeptide crosslinked tetrapeptide (A2pm->D-ala), one uncrosslinked tetrapaptide) (middle of chain) => N-Acetyl-D-glucosamine(anhydrous)N-Acetylmuramyl-tetrapeptide + Two disacharide linked murein units, tetrapeptide corsslinked tetrapeptide (A2pm->D-ala) (middle of chain)  (periplasm)

4. N-Acetyl-D-glucosamine(anhydrous)N-Acetylmuramyl-tetrapeptide amidase (periplasm)
   N-Acetyl-D-glucosamine(anhydrous)N-Acetylmuramyl-tetrapeptide + H2O => L-alanine-D-glutamate-meso-2,6-diaminoheptanedioate-D-alanine + N-Acetyl-D-glucosamine(anhydrous)N-Acetylmuramic acid  (periplasm)
   Genes: WP_091077215.1

5. Tetrapeptide L,D-carboxypeptidase (periplasm)
   L-alanine-D-glutamate-meso-2,6-diaminoheptanedioate-D-alanine + H2O => L-alanine-D-glutamate-meso-2,6-diaminoheptanedioate + D-Alanine  (periplasm)

6. Murein D,D-endopeptidase (murein4px4p) (periplasm)
   H2O + Two disacharide linked murein units, tetrapeptide corsslinked tetrapeptide (A2pm->D-ala) (middle of chain) => Two linked disacharide tetrapeptide murein units (uncrosslinked, middle of chain)  (periplasm)
   Genes: WP_091075064.1 or WP_091078599.1

7. Murein L,D-endopeptidase (murein5px3p) (periplasm)
   H2O + Two disacharide linked murein units, pentapeptide corsslinked tripeptide (A2pm->A2pm) (middle of chain) => Two linked disacharide pentapeptide and tripeptide murein units (uncrosslinked, middle of chain)  (periplasm)
   Genes: WP_091072486.1 or WP_091073957.1 or WP_091074099.1 or WP_091074100.1 or WP_091080880.1

8. Murein lytic transglycosylase (murein4p3p) (periplasm)
   Two linked disacharide tetrapeptide and tripeptide murein units (uncrosslinked, middle of chain) => N-Acetyl-D-glucosamine(anhydrous)N-Acetylmuramyl-tripeptide + N-Acetyl-D-glucosamine(anhydrous)N-Acetylmuramyl-tetrapeptide  (periplasm)

9. N-Acetyl-D-glucosamine(anhydrous)N-Acetylmuramyl-tripeptide amidase (periplasm)
   N-Acetyl-D-glucosamine(anhydrous)N-Acetylmuramyl-tripeptide + H2O => L-alanine-D-glutamate-meso-2,6-diaminoheptanedioate + N-Acetyl-D-glucosamine(anhydrous)N-Acetylmuramic acid  (periplasm)
   Genes: WP_091077215.1

Genes: WP_091077215.1, WP_091075064.1, WP_091078599.1, WP_091072486.1, WP_091073957.1, WP_091074099.1, WP_091074100.1, WP_091080880.1

Subsystem: Murein Recycling